# Pip4k2c
Organism: Mus musculus (translated from human by orthology)
Identifier: Q91XU3
Protein name: Phosphatidylinositol 5-phosphate 4-kinase type-2 gamma

Regulation collected from pathway and interaction resources:
- Btk (Tyrosine-protein kinase BTK) acts on Pip4k2c [HPRD, NetPath, PhosphoPoint, SPIKE, Wang; PMID 14614850, 15046600]
- Mtor (Serine/threonine-protein kinase mTOR) acts on Pip4k2c [PhosphoSite; PMID 25372051]
- Signalling regulators without a cited paper, each activates Pip4k2c: Rock1, Rock2 [Wang]
- Phosphorylation at Ser324 by Deptor [PhosphoSite, SIGNOR; PMID 25372051]; Mlst8 [PhosphoSite, SIGNOR; PMID 25372051]; Rptor [PhosphoSite, SIGNOR; PMID 25372051]; Akt1s1 [PhosphoSite, SIGNOR; PMID 25372051]; Mtor [PhosphoSite, SIGNOR; PMID 25372051]
- Phosphorylation at Ser328 by Deptor [PhosphoSite, SIGNOR; PMID 25372051]; Mlst8 [PhosphoSite, SIGNOR; PMID 25372051]; Rptor [PhosphoSite, SIGNOR; PMID 25372051]; Akt1s1 [PhosphoSite, SIGNOR; PMID 25372051]; Mtor [PhosphoSite, SIGNOR; PMID 25372051]
- Binding partners, no direction known: Pip4k2c [HINT, Lit-BM-17; PMID 18255255, 35148092, 36516442]